A KEGG organism pathway
Organism: Diaphorobacter limosus (Prokaryotes > Bacteria > Betaproteobacteria > Diaphorobacter)
Derived from the reference map by orthology, which does not show that the pathway is active here.

Genes
* fliE (P4826_10115): (GenBank) flagellar hook-basal body complex protein FliE [K02408]
* fliF (P4826_10110): (GenBank) flagellar basal-body MS-ring/collar protein FliF [K02409]
* fliG (P4826_10105): (GenBank) flagellar motor switch protein FliG [K02410]
* P4826_10100: flagellar assembly protein FliH [K02411]
* fliI (P4826_10095): (GenBank) flagellar protein export ATPase FliI [K02412; EC 7.4.2.8]
* fliJ (P4826_10090): (GenBank) flagellar export protein FliJ [K02413]
* P4826_10085: flagellar hook-length control protein FliK [K02414]
* P4826_10080: flagellar basal body-associated FliL family protein [K02415]
* fliM (P4826_10075): (GenBank) flagellar motor switch protein FliM [K02416]
* fliN (P4826_10070): (GenBank) flagellar motor switch protein FliN [K02417]
* P4826_10065: flagellar biosynthetic protein FliO [K02418]
* fliP (P4826_10060): (GenBank) flagellar type III secretion system pore protein FliP [K02419]
* fliQ (P4826_10055): (GenBank) flagellar biosynthesis protein FliQ [K02420]
* fliR (P4826_10050): (GenBank) flagellar biosynthetic protein FliR [K02421]
* flhA (P4826_10190): (GenBank) flagellar biosynthesis protein FlhA [K02400]
* P4826_10185: EscU/YscU/HrcU family type III secretion system export apparatus switch protein [K02401]
* flgA (P4826_15380): (GenBank) flagellar basal body P-ring formation chaperone FlgA [K02386]
* flgB (P4826_15375): (GenBank) flagellar basal body rod protein FlgB [K02387]
* flgC (P4826_15370): (GenBank) flagellar basal body rod protein FlgC [K02388]
* P4826_15365: flagellar hook capping FlgD N-terminal domain-containing protein [K02389]
* flgE (P4826_15360): (GenBank) flagellar hook protein FlgE [K02390]
* flgF (P4826_15355): (GenBank) flagellar basal-body rod protein FlgF [K02391]
* flgG (P4826_15350): (GenBank) flagellar basal-body rod protein FlgG [K02392]
* P4826_15345: flagellar basal body L-ring protein FlgH [K02393]
* P4826_15340: flagellar basal body P-ring protein FlgI [K02394]
* flgJ (P4826_15335): (GenBank) flagellar assembly peptidoglycan hydrolase FlgJ [K02395]
* flgK (P4826_15330): (GenBank) flagellar hook-associated protein FlgK [K02396]
* flgL (P4826_15325): (GenBank) flagellar hook-associated protein FlgL [K02397]
* P4826_10145: flagellin [K02406]
* P4826_10150: flagellin [K02406]
* fliD (P4826_10140): (GenBank) flagellar filament capping protein FliD [K02407]
* fliS (P4826_10135): (GenBank) flagellar export chaperone FliS [K02422]
* P4826_10130: flagellar protein FliT [K02423]
* motA (P4826_10155): (GenBank) flagellar motor stator protein MotA [K02556]
* motB (P4826_10160): (GenBank) flagellar motor protein MotB [K02557]
* flgM (P4826_15385): (GenBank) flagellar biosynthesis anti-sigma factor FlgM [K02398]
* rpoD (P4826_19320): (GenBank) RNA polymerase sigma factor RpoD [K03086]
* flhD (P4826_00855): (GenBank) flagellar transcriptional regulator FlhD [K02403]
* flhC (P4826_00850): (GenBank) flagellar transcriptional regulator FlhC [K02402]
* P4826_14720: RNA polymerase factor sigma-54 [K03092]
* P4826_10205: RNA polymerase sigma factor FliA [K02405]

This pathway is Flagellar assembly - Diaphorobacter limosus.
KEGG pathway dls02040
Class: Cellular Processes > Cell motility
